Thymidylate biosynthesis in Longicatena caecimuris 3BBH23

Genome GCF_018406465.1 (Erysipelotrichia); 4 of 7 orthologous groups present.

- NrdD, Anaerobic ribonucleoside-triphosphate reductase (COG1328; EC 1.1.98.6): KJS44_RS04760 (WP_008689225.1, 790 aa), KJS44_RS11300 (WP_008687214.1, 833 aa), KJS44_RS13630 (WP_008690482.1, 720 aa)
  a ribonucleoside 5'-triphosphate + formate + H(+) = a 2'-deoxyribonucleoside 5'-triphosphate + CO2 + H2O
- Dut, dUTP pyrophosphatase (dUTPase) (COG0756; EC 3.6.1.23): KJS44_RS05970 (WP_008688883.1, 171 aa), KJS44_RS09905 (WP_213540078.1, 137 aa)
  dUTP + H2O = dUMP + diphosphate + H(+)
- ThyX, Thymidylate synthase, FAD-dependent (COG1351; EC 2.1.1.148): KJS44_RS09910 (WP_244976535.1, 250 aa)
  dUMP + (6R)-5,10-methylene-5,6,7,8-tetrahydrofolate + NADPH + H(+) = dTMP + (6S)-5,6,7,8-tetrahydrofolate + NADP(+)
- Tmk, Thymidylate kinase (COG0125; EC 2.7.4.9): KJS44_RS00140 (WP_008690878.1, 210 aa)
  dTMP + ATP = dTDP + ADP
Not found in this genome: Dcd (COG0717), Dut2 (COG4508), ThyA (COG0207)
